Alternate Carbon Metabolism in Labrenzia alba CECT 7551
Subsystem of EMBL GEMs Labrenzia alba CECT 7551, a genome-scale metabolic model of Labrenzia alba CECT 7551. It holds 109 reactions and 119 genes.
The model file names no subsystems; reactions are grouped by the subsystem or pathway that their identifiers have in BiGG, VMH, KEGG or MetaCyc, so a group may be only a fragment of its pathway.

1. 2-dehydro-D-gluconate reductase (NADH) (2DGLCNRx)
   H+ + NADH + 2-Dehydro-D-gluconate => D-Gluconate + NAD+  (cytosol)
   Genes: WP_055674887.1 or WP_055678724.1

2. 5-dehydro-D-gluconate reductase (5DGLCNR), EC 1.1.1.69
   5-Dehydro-D-gluconate + H+ + NADPH <=> D-Gluconate + NADP+  (cytosol)
   Genes: WP_055676952.1

3. Gluconokinase (GNK), EC 2.7.1.12
   ATP + D-Gluconate => 6-Phospho-D-gluconate + ADP + H+  (cytosol)
   Genes: WP_055675848.1

4. 2-dehydro-D-gluconate reductase (NADPH) (2DGLCNRy), EC 1.1.1.215
   H+ + NADPH + 2-Dehydro-D-gluconate => D-Gluconate + NADP+  (cytosol)
   Genes: WP_055674887.1 or WP_055678724.1

5. 2hh24dd hydratase (2HH24DDH1)
   H2O + 2-Hydroxyhepta-2-4-dienedioate => 2,4-Dihydroxyhept-2-enedioate  (cytosol)

6. 2,4-dihydroxyhept-2-ene-1,7-dioic acid aldolase (DHEDAA), EC 4.1.2.52
   2,4-Dihydroxyhept-2-enedioate => Pyruvate + Succinic semialdehyde  (cytosol)
   Genes: WP_055674189.1 or WP_055675910.1

7. 2-dehydro-3-deoxy-6-phosphogalactonate aldolase (DDPGALA), EC 4.1.2.55
   2-Dehydro-3-deoxy-D-galactonate 6-phosphate <=> Glyceraldehyde 3-phosphate + Pyruvate  (cytosol)
   Genes: WP_055679007.1

8. Methylisocitrate lyase (MCITL2), EC 4.1.3.30
   Methylisocitrate <=> Pyruvate + Succinate  (cytosol)
   Genes: WP_055678549.1 or WP_055679503.1

9. Arabinose-5-phosphate isomerase (A5PISO), EC 5.3.1.13
   D-Ribulose 5-phosphate <=> D-Arabinose 5-phosphate  (cytosol)
   Genes: WP_055677684.1

10. N-acetylmuramate 6-phosphate hydrolase (ACM6PH), EC 4.2.1.126
   N-acetylmuramate 6-phosphate + H2O => N-Acetyl-D-glucosamine 6-phosphate + D-Lactate  (cytosol)
   Genes: WP_055676420.1

11. N-acetylglucosamine-6-phosphate deacetylase (AGDC), EC 3.5.1.25
   N-Acetyl-D-glucosamine 6-phosphate + H2O => Acetate + D-Glucosamine 6-phosphate  (cytosol)
   Genes: WP_055676418.1

12. N-acetylmannosamine 6-phosphate epimerase (AMANAPEr), EC 5.1.3.9
   N-Acetyl-D-mannosamine 6-phosphate <=> N-Acetyl-D-glucosamine 6-phosphate  (cytosol)
   Genes: WP_055675798.1

13. N-Acetylneuraminate lyase (ACNML), EC 4.1.3.3
   N-Acetylneuraminate => N-Acetyl-D-mannosamine + Pyruvate  (cytosol)
   Genes: WP_055675802.1

14. N-acetyl-D-mannosamine kinase (AMANK), EC 2.7.1.60
   N-Acetyl-D-mannosamine + ATP => N-Acetyl-D-mannosamine 6-phosphate + ADP + H+  (cytosol)
   Genes: WP_055675797.1

15. Alcohol dehydrogenase (methanol) (ALCD1), EC 1.1.1.244
   Methanol + NAD+ <=> Formaldehyde + H+ + NADH  (cytosol)
   Genes: WP_055678544.1

16. Alcohol dehydrogenase (glycerol) (ALCD19), EC 1.1.1.72
   D-Glyceraldehyde + H+ + NADH <=> Glycerol + NAD+  (cytosol)
   Genes: WP_055676959.1 or WP_055678948.1

17. Glycerol kinase (GLYK), EC 2.7.1.30
   ATP + Glycerol => ADP + Glycerol 3-phosphate + H+  (cytosol)
   Genes: WP_055674642.1 or WP_055677571.1

18. Glycerol-3-phosphate dehydrogenase (NADP) (G3PD2), EC 1.1.1.94
   Glycerol 3-phosphate + NADP+ <=> Dihydroxyacetone phosphate + H+ + NADPH  (cytosol)
   Genes: WP_055679129.1

19. L-fuculose 1-phosphate aldolase (FCLPA), EC 4.1.2.17
   L-Fuculose 1-phosphate <=> Dihydroxyacetone phosphate + L-Lactaldehyde  (cytosol)
   Genes: WP_055675482.1 or WP_055676624.1

20. Rhamnulose-1-phosphate aldolase (RMPA), EC 4.1.2.19
   L-Rhamnulose 1-phosphate <=> Dihydroxyacetone phosphate + L-Lactaldehyde  (cytosol)
   Genes: WP_082436675.1

21. Lactaldehyde dehydrogenase (LCADi), EC 1.2.1.22
   H2O + L-Lactaldehyde + NAD+ => 2 H+ + L-Lactate + NADH  (cytosol)
   Genes: WP_055674484.1 or WP_055674539.1 or WP_055675435.1 or WP_055676042.1 or WP_055676959.1 or WP_082436904.1

22. Lacaldehyde reductase (S-propane-1,2-diol forming) (LCARS), EC 1.1.1.77
   H+ + L-Lactaldehyde + NADH <=> (S)-Propane-1,2-diol + NAD+  (cytosol)
   Genes: WP_055678544.1

23. Alcohol dehydrogenase (butanol) (ALCD4), EC 1.1.1, 1.1.1.-
   NAD+ + Butanol <=> Butanal + H+ + NADH  (cytosol)
   Genes: WP_055674484.1 or WP_055678544.1 or WP_055678948.1

24. Aldehyde dehydrogenase (butanal, NAD) (ALDD4)
   Butanal + H2O + NAD+ => Butyrate (n-C4:0) + 2 H+ + NADH  (cytosol)
   Genes: WP_082436904.1

25. Aldehyde dehydrogenase (phenylacetaldehyde, NAD) (ALDD19xr), EC 1.2.1.5
   H2O + NAD+ + Phenylacetaldehyde <=> 2 H+ + NADH + Phenylacetic acid  (cytosol)
   Genes: WP_055674726.1 or WP_055676042.1

26. Phenylacetate-CoA ligase (PACCOAL), EC 6.2.1.30
   ATP + CoA + Phenylacetic acid => AMP + Phenylacetyl-CoA + Diphosphate  (cytosol)
   Genes: WP_055677689.1 or WP_055678115.1 or WP_055678233.1

27. Ring 1,2-phenylacetyl-CoA epoxidase (NADPH) (PACCOAE)
   H+ + NADPH + O2 + Phenylacetyl-CoA => H2O + NADP+ + Ring 1,2-epoxyphenylacetyl-CoA  (cytosol)

28. Ring 1,2-epoxyphenylacetyl-CoA isomerase (oxepin-CoA forming) (REPHACCOAI)
   Ring 1,2-epoxyphenylacetyl-CoA <=> 2-oxepin-2(3H)-ylideneacetyl-CoA  (cytosol)
   Genes: WP_055678235.1

29. Oxepin-CoA hydrolase/ 3-oxo-5,6-dehydrosuberyl-CoA semialdehyde dehydrogenase (NADP+) (OXCOAHDH)
   2-oxepin-2(3H)-ylideneacetyl-CoA + 2 H2O + NADP+ => 3-oxo-5,6-dehydrosuberyl-CoA + 2 H+ + NADPH  (cytosol)
   Genes: WP_055678232.1

30. 3-oxo-5,6-dehydrosuberyl-CoA thiolase (OXDHCOAT), EC 2.3.1.223
   3-oxo-5,6-dehydrosuberyl-CoA + CoA => 2,3-dehydroadipyl-CoA + Acetyl-CoA  (cytosol)
   Genes: WP_055676729.1 and WP_055678235.1

31. 2,3-dehydroadipyl-CoA hydratase (DHACOAH), EC 4.2.1.17
   2,3-dehydroadipyl-CoA + H2O <=> (3S)-3-Hydroxyadipyl-CoA  (cytosol)
   Genes: WP_055678476.1

32. 3-hydroxyadipyl-CoA dehydrogenase (NAD+) (HADPCOADH3), EC 1.1.1.35
   (3S)-3-Hydroxyadipyl-CoA + NAD+ <=> H+ + NADH + 3-Oxoadipyl-CoA  (cytosol)

33. Aldehyde dehydrogenase (propanal, NADP) (ALDD3y)
   H2O + NADP+ + Propanal => 2 H+ + NADPH + Propionate (n-C3:0)  (cytosol)
   Genes: WP_055675435.1

34. Acetate-CoA ligase (ADP-forming) (ACCOAL), EC 6.2.1.13
   ATP + CoA + Propionate (n-C3:0) => ADP + Phosphate + Propanoyl-CoA  (cytosol)
   Genes: WP_055679514.1

35. 2-methylcitrate synthase (MCITS), EC 2.3.3.5
   H2O + Oxaloacetate + Propanoyl-CoA => 2-Methylcitrate + CoA + H+  (cytosol)

36. 2-methylcitrate dehydratase (MCITD), EC 4.2.1.79
   2-Methylcitrate => Cis-2-Methylaconitate + H2O  (cytosol)

37. 2-methylisocitrate dehydratase (MICITDr), EC 4.2.1.99
   Cis-2-Methylaconitate + H2O <=> Methylisocitrate  (cytosol)
   Genes: WP_055679249.1 or WP_055679250.1

38. Phosphate acetyltransferase (PTA2), EC 2.3.1.8
   Phosphate + Propanoyl-CoA => CoA + Propanoyl phosphate  (cytosol)

39. Propionate kinase (PPAKr), EC 2.7.2.15
   ADP + Propanoyl phosphate <=> ATP + Propionate (n-C3:0)  (cytosol)
   Genes: WP_055678096.1

40. Altronate hydrolase (ALTRH), EC 4.2.1.7
   D-Altronate => 2-Dehydro-3-deoxy-D-gluconate + H2O  (cytosol)
   Genes: WP_055674506.1 or WP_055678067.1

41. 2-dehydro-3-deoxygluconokinase (DDGLK), EC 2.7.1.45
   2-Dehydro-3-deoxy-D-gluconate + ATP => 2-Dehydro-3-deoxy-D-gluconate 6-phosphate + ADP + H+  (cytosol)
   Genes: WP_055675890.1 or WP_055677745.1

42. L-fucose isomerase (ARABDI), EC 5.3.1.3
   D Arabinose <=> D-Ribulose  (cytosol)
   Genes: WP_055679567.1

43. 3,5-cyclic-nucleotide phosphodiesterase (CDGUNPD)
   H2O + Cyclic diguanosine monophosphate => H+ + 5-Phosphoguanylyl(3->5)guanosine  (cytosol)
   Genes: WP_055674902.1 or WP_055676521.1 or WP_055676534.1 or WP_055676667.1 or WP_055677190.1 or WP_055678315.1 or WP_055679153.1 or WP_055679162.1 or WP_082436591.1

44. Deoxyribokinase (DRBK), EC 2.7.1.15
   ATP + Deoxyribose => 2-Deoxy-D-ribose 5-phosphate + ADP + H+  (cytosol)
   Genes: WP_082436593.1

45. Deoxyribose-phosphate aldolase (DRPA), EC 4.1.2.4
   2-Deoxy-D-ribose 5-phosphate => Acetaldehyde + Glyceraldehyde 3-phosphate  (cytosol)
   Genes: WP_055675012.1

46. Aldehyde dehydrogenase (acetaldehyde, NAD) (ALDD2x), EC 1.2.1.5
   Acetaldehyde + H2O + NAD+ => Acetate + 2 H+ + NADH  (cytosol)
   Genes: WP_055674835.1 or WP_055675435.1 or WP_055675755.1 or WP_055676042.1 or WP_055678112.1 or WP_082436904.1

47. Aldehyde dehydrogenase (acetaldehyde, NADP) (ALDD2y), EC 1.2.1.5
   Acetaldehyde + H2O + NADP+ => Acetate + 2 H+ + NADPH  (cytosol)
   Genes: WP_055675435.1 or WP_055676042.1

48. Phosphopentomutase 2 (deoxyribose) (PPM2), EC 5.4.2.7
   2-Deoxy-D-ribose 1-phosphate <=> 2-Deoxy-D-ribose 5-phosphate  (cytosol)
   Genes: WP_055675014.1

49. D(-)-tartrate dehydratase (DTARTD), EC 4.2.1.81
   D-tartrate => H2O + Oxaloacetate  (cytosol)
   Genes: WP_055676567.1 or WP_055679245.1

50. L-fucose isomerase (FCI), EC 5.3.1.3
   L-Fucose <=> L-fuculose  (cytosol)

51. L-fuculokinase (FCLK), EC 2.7.1.51
   ATP + L-fuculose => ADP + L-Fuculose 1-phosphate + H+  (cytosol)
   Genes: WP_055675815.1

52. Glycerol-2-phosphate phosphatase (G2PP), EC 3.1.3.19
   Glycerol 2-phosphate + H2O => Glycerol + Phosphate  (cytosol)
   Genes: WP_055677630.1

53. Galactarate dehydratase (GALCTD), EC 4.2.1.42
   D-Galactarate => 5-Dehydro-4-deoxy-D-glucarate + H2O  (cytosol)
   Genes: WP_055678067.1

54. 5-dehydro-4-deoxyglucarate aldolase (GLCRAL), EC 4.1.2.20
   5-Dehydro-4-deoxy-D-glucarate => 2-Hydroxy-3-oxopropanoate + Pyruvate  (cytosol)
   Genes: WP_055675910.1

55. Hydroxypyruvate isomerase (HPYRI), EC 5.3.1.22
   Hydroxypyruvate <=> 2-Hydroxy-3-oxopropanoate  (cytosol)
   Genes: WP_055674880.1

56. Tartronate semialdehyde reductase (TRSARr), EC 1.1.1.60
   2-Hydroxy-3-oxopropanoate + H+ + NADH <=> (R)-Glycerate + NAD+  (cytosol)
   Genes: WP_055674888.1 or WP_055676461.1 or WP_055677011.1

57. Galactonate dehydratase (GALCTND), EC 4.2.1.6
   D-Galactonate => 2-Dehydro-3-deoxy-D-galactonate + H2O  (cytosol)
   Genes: WP_055676043.1 or WP_055679007.1

58. 2-dehydro-3-deoxygalactonokinase (DDGALK), EC 2.7.1.58
   2-Dehydro-3-deoxy-D-galactonate + ATP => 2-Dehydro-3-deoxy-D-galactonate 6-phosphate + ADP + H+  (cytosol)
   Genes: WP_055679006.1

59. Aldose-1-epimerase (GALM2pp), EC 5.1.3.3
   Beta D-Galactose => D-Galactose  (periplasm)
   Genes: WP_055676536.1

60. A-galactosidase (melibiose) (GALS3), EC 3.2.1.22
   H2O + Melibiose => D-Galactose + D-Glucose  (cytosol)
   Genes: WP_055679004.1

61. Galactokinase (GALKr), EC 2.7.1.6
   ATP + D-Galactose <=> ADP + Alpha-D-Galactose 1-phosphate + H+  (cytosol)

62. UDPglucose--hexose-1-phosphate uridylyltransferase (UGLT), EC 2.7.7.12
   Alpha-D-Galactose 1-phosphate + UDPglucose <=> D-Glucose 1-phosphate + UDPgalactose  (cytosol)

63. Phosphoglucomutase (PGMT), EC 5.4.2.5
   D-Glucose 1-phosphate <=> D-Glucose 6-phosphate  (cytosol)
   Genes: WP_055675030.1 or WP_082436900.1

64. Alpha,alpha-trehalose-phosphate synthase (UDP-forming) (TRE6PS), EC 2.4.1.15
   D-Glucose 6-phosphate + UDPglucose => H+ + Alpha,alpha'-Trehalose 6-phosphate + UDP  (cytosol)

65. Trehalose-6-phosphate hydrolase (TRE6PH), EC 3.2.1.93
   H2O + Alpha,alpha'-Trehalose 6-phosphate => D-Glucose 6-phosphate + D-Glucose  (cytosol)
   Genes: WP_082436621.1

66. Xylose isomerase (XYLI2), EC 5.3.1.5
   D-Glucose <=> D-Fructose  (cytosol)
   Genes: WP_055677994.1

67. Hexokinase (D-fructose:ATP) (HEX7), EC 2.7.1.4
   ATP + D-Fructose => ADP + D-Fructose 6-phosphate + H+  (cytosol)
   Genes: WP_055676270.1 or WP_055676625.1

68. Mannose-6-phosphate isomerase (MAN6PI), EC 5.3.1.8
   D-Mannose 6-phosphate <=> D-Fructose 6-phosphate  (cytosol)
   Genes: WP_055677112.1

69. Trehalose-phosphatase (TRE6PP), EC 3.1.3.12
   H2O + Alpha,alpha'-Trehalose 6-phosphate => Phosphate + Trehalose  (cytosol)
   Genes: WP_055678096.1

70. Alpha,alpha-trehalase (TREH), EC 3.2.1.28
   H2O + Trehalose => 2 D-Glucose  (cytosol)

71. UDPglucose 4-epimerase (UDPG4E), EC 5.1.3.2
   UDPglucose <=> UDPgalactose  (cytosol)
   Genes: WP_055674590.1 or WP_055674708.1 or WP_055677491.1 or WP_082436864.1

72. Glucarate dehydratase (GLCRD), EC 4.2.1.40
   D-Glucarate => 5-Dehydro-4-deoxy-D-glucarate + H2O  (cytosol)
   Genes: WP_055674756.1

73. Glucuronate isomerase (D-glucuronate) (GUI1), EC 5.3.1.12
   D-Glucuronate <=> D-Fructuronate  (cytosol)
   Genes: WP_055675892.1

74. Mannonate oxidoreductase (MANAO), EC 1.1.1.57
   D-Mannonate + NAD+ <=> D-Fructuronate + H+ + NADH  (cytosol)
   Genes: WP_082436706.1

75. Glucuronate isomerase (D-galacturonate) (GUI2), EC 5.3.1.12
   D-Galacturonate <=> D-Tagaturonate  (cytosol)
   Genes: WP_055675892.1

76. Tagaturonate reductase (TAGURr), EC 1.1.1.58
   D-Altronate + NAD+ <=> H+ + NADH + D-Tagaturonate  (cytosol)
   Genes: WP_055678049.1

77. Hydroxypyruvate reductase (NADH) (HPYRRx), EC 1.1.1.81
   H+ + Hydroxypyruvate + NADH => (R)-Glycerate + NAD+  (cytosol)
   Genes: WP_055674887.1 or WP_055677544.1 or WP_055677600.1 or WP_055678513.1 or WP_055678724.1 or WP_055679481.1

78. Hydroxypyruvate reductase (NADPH) (HPYRRy), EC 1.1.1.81
   H+ + Hydroxypyruvate + NADPH => (R)-Glycerate + NADP+  (cytosol)
   Genes: WP_055674887.1 or WP_055677544.1 or WP_055678724.1

79. Ketoinositol reductase (INOSR)
   Myo-Inositol + NADP+ <=> H+ + NADPH + 2-Inosose  (cytosol)
   Genes: WP_055679011.1 or WP_055679106.1

80. B-galactosidase (LACZ), EC 3.2.1.23
   H2O + Lactose => D-Galactose + D-Glucose  (cytosol)
   Genes: WP_055679008.1

81. B-galactosidase (LACZpp), EC 3.2.1.23
   H2O + Lactose => D-Galactose + D-Glucose  (periplasm)

82. Maltodextrin glucosidase (maltoheptaose) (MLTG5), EC 3.2.1.20
   H2O + Maltoheptaose => D-Glucose + Maltohexaose  (cytosol)
   Genes: WP_082436621.1

83. Maltodextrin glucosidase (maltohexaose) (MLTG4), EC 3.2.1.20
   H2O + Maltohexaose => D-Glucose + Maltopentaose  (cytosol)
   Genes: WP_082436621.1

84. Maltodextrin glucosidase (maltopentaose) (MLTG3), EC 3.2.1.74
   H2O + Maltopentaose => D-Glucose + Maltotetraose  (cytosol)
   Genes: WP_082436621.1

85. Maltodextrin glucosidase (maltotetraose) (MLTG2)
   H2O + Maltotetraose => D-Glucose + Maltotriose  (cytosol)
   Genes: WP_082436621.1

86. Maltodextrin glucosidase (maltotriose) (MLTG1), EC 3.2.1.20
   H2O + Maltotriose => D-Glucose + Maltose  (cytosol)
   Genes: WP_082436621.1

87. Methylmalonyl-CoA mutase (MMM)
   Succinyl-CoA => (S)-Methylmalonyl-CoA  (cytosol)
   Genes: WP_055679165.1

88. Methylmalonyl-CoA epimerase (MME), EC 5.1.99.1
   (R)-Methylmalonyl-CoA <=> (S)-Methylmalonyl-CoA  (cytosol)
   Genes: WP_055677388.1

89. Methylmalonyl-CoA mutase (MMM2), EC 5.4.99.2
   Succinyl-CoA => (R)-Methylmalonyl-CoA  (cytosol)
   Genes: WP_055679165.1 or (WP_055674263.1 and WP_055674264.1)

90. D-mannonate hydrolyase (MNNH), EC 4.2.1.8
   D-Mannonate => 2-Dehydro-3-deoxy-D-gluconate + H2O  (cytosol)
   Genes: WP_055678412.1

91. Phosphoglycolate phosphatase (PGLYCP), EC 3.1.3.18
   2-Phosphoglycolate + H2O => Glycolate + Phosphate  (cytosol)
   Genes: WP_055674268.1 or WP_055676763.1 or WP_055677040.1 or WP_055678274.1 or WP_055678293.1 or WP_055679418.1

92. Glycolate oxidase (GLYCTO4)
   2-Demethylmenaquinone 8 + Glycolate => 2-Demethylmenaquinol 8 + Glyoxylate  (cytosol)

93. Phosphomannomutase (PMANM), EC 5.4.2.8
   D-Mannose 1-phosphate <=> D-Mannose 6-phosphate  (cytosol)
   Genes: WP_055675027.1 or WP_055678880.1

94. Mannose 6-phosphate phosphatase (MN6PP)
   H2O + D-Mannose 6-phosphate => D-Mannose + Phosphate  (cytosol)
   Genes: WP_055676067.1

95. Hexokinase (D-mannose:ATP) (HEX4), EC 2.7.1.7
   ATP + D-Mannose => ADP + H+ + D-Mannose 6-phosphate  (cytosol)

96. Phosphopentomutase (PPM), EC 5.4.2, 5.4.2.2, 5.4.2.7
   Alpha-D-Ribose 1-phosphate <=> Alpha-D-Ribose 5-phosphate  (cytosol)
   Genes: WP_055675014.1

97. Ribokinase (RBK), EC 2.7.1.15
   ATP + D-Ribose => ADP + H+ + Alpha-D-Ribose 5-phosphate  (cytosol)
   Genes: WP_055676668.1 or WP_055679154.1 or WP_082436593.1

98. L-rhamnose isomerase (RMI), EC 5.3.1.14
   L-Rhamnose <=> L-Rhamnulose  (cytosol)
   Genes: WP_055675881.1

99. Rhamnulokinase (RMK), EC 2.7.1.5
   ATP + L-Rhamnulose => ADP + H+ + L-Rhamnulose 1-phosphate  (cytosol)

100. Sucrose hydrolyzing enzyme (SUCR), EC 3.2.1.48
   H2O + Sucrose => D-Fructose + D-Glucose  (cytosol)
   Genes: WP_082436621.1

101. 4-methyl-2-oxopentaoate dehydrogenase (ferredoxin) (VOR1b)
   4-Methyl-2-oxopentanoate + CoA + Ferredoxin (oxidized form 4:2) <=> CO2 + H+ + Isovaleryl-CoA + Ferredoxin (reduced form 4:2)  (cytosol)

102. Xylose isomerase (XYLI1), EC 5.3.1.5
   D-Xylose <=> D-Xylulose  (cytosol)
   Genes: WP_055677994.1

103. Xylulokinase (XYLK), EC 2.7.1.17
   ATP + D-Xylulose => ADP + H+ + D-Xylulose 5-phosphate  (cytosol)
   Genes: WP_055676068.1 or WP_055677995.1

104. Formyl-CoA Transferase (FORCT), EC 2.8.3.16
   Formyl-CoA + Oxalate <=> Formate + Oxalyl-CoA  (cytosol)
   Genes: WP_055677047.1 or WP_055678774.1

105. Oxalyl-CoA decarboxylase (OXCDC), EC 4.1.1.8
   H+ + Oxalyl-CoA => CO2 + Formyl-CoA  (cytosol)

106. Gamma-glutamyl-gamma aminobutyric acid dehydrogenase (GGGABADr), EC 1.2.1.-
   Gamma-glutamyl-gamma-butyraldehyde + H2O + NADP+ <=> Gamma-glutamyl-gamma aminobutyric acid + 2 H+ + NADPH  (cytosol)
   Genes: WP_055676042.1 or WP_082436904.1

107. Gamma-glutamyl-gamma-aminobutyric acid hydrolase (GGGABAH), EC 3.5.1.94
   Gamma-glutamyl-gamma aminobutyric acid + H2O => 4-Aminobutanoate + L-Glutamate  (cytosol)
   Genes: WP_055677704.1

108. Gamma glutamyl putrescine synthase (GGPTRCS), EC 6.3.1.11
   ATP + L-Glutamate + Putrescine => ADP + Gamma-glutamyl-putrescine + H+ + Phosphate  (cytosol)
   Genes: WP_055675152.1

109. Gamma glutamyl putrescine oxidase (GGPTRCO)
   Gamma-glutamyl-putrescine + H2O + O2 => Gamma-glutamyl-gamma-butyraldehyde + Hydrogen peroxide + Ammonium  (cytosol)
   Genes: WP_055676039.1

Genes: WP_055674887.1, WP_055678724.1, WP_055676952.1, WP_055677684.1, WP_055679514.1, WP_055676420.1, WP_055675802.1, WP_055676418.1, WP_055678544.1, WP_055676959.1, WP_055678948.1, WP_055674484.1, WP_055674726.1, WP_055676042.1, WP_055674835.1, WP_055675435.1, WP_055675755.1, WP_055678112.1, WP_082436904.1, WP_055674506.1, WP_055678067.1, WP_055675798.1, WP_055675797.1, WP_055679567.1, WP_055674902.1, WP_055676521.1, WP_055676534.1, WP_055676667.1, WP_055677190.1, WP_055678315.1, WP_055679153.1, WP_055679162.1, WP_082436591.1, WP_055679006.1, WP_055675890.1, WP_055677745.1, WP_055679007.1, WP_055678476.1, WP_055674189.1, WP_055675910.1, WP_082436593.1, WP_055675012.1, WP_055676567.1, WP_055679245.1, WP_055675815.1, WP_055675482.1, WP_055676624.1, WP_055677047.1, WP_055678774.1, WP_055677630.1, WP_055679129.1, WP_055676043.1, WP_055676536.1, WP_055679004.1, WP_055677704.1, WP_055676039.1, WP_055675152.1, WP_055674756.1, WP_055674642.1, WP_055677571.1, WP_055675848.1, WP_055675892.1, WP_055676270.1, WP_055676625.1, WP_055674880.1, WP_055677544.1, WP_055677600.1, WP_055678513.1, WP_055679481.1, WP_055679011.1, WP_055679106.1, WP_055679008.1, WP_055674539.1, WP_055677112.1, WP_082436706.1, WP_055678549.1, WP_055679503.1, WP_055679249.1, WP_055679250.1, WP_082436621.1, WP_055677388.1, WP_055679165.1, WP_055674263.1, WP_055674264.1, WP_055676067.1, WP_055678412.1, WP_055678232.1, WP_055676729.1, WP_055678235.1, WP_055677689.1, WP_055678115.1, WP_055678233.1, WP_055674268.1, WP_055676763.1, WP_055677040.1, WP_055678274.1, WP_055678293.1, WP_055679418.1, WP_055675030.1, WP_082436900.1, WP_055675027.1, WP_055678880.1, WP_055678096.1, WP_055675014.1, WP_055676668.1, WP_055679154.1, WP_055675881.1, WP_082436675.1, WP_055678049.1, WP_055674888.1, WP_055676461.1, WP_055677011.1, WP_055674590.1, WP_055674708.1, WP_055677491.1, WP_082436864.1, WP_055677994.1, WP_055676068.1, WP_055677995.1